# Cobalamin transport and metabolism - Alloalcanivorax xenomutans
KEGG pathway axe04980
Organism: Alloalcanivorax xenomutans (Prokaryotes > Bacteria > other Gammaproteobacteria > Alloalcanivorax)
Derived from the reference map by orthology, which does not show that the pathway is active here.
Class: Organismal Systems > Digestive system

Interactions and regulation (reference wiring, genes placed by orthology):
- Key: -> activation, -| inhibition, => induced expression, =| repressed expression, --- binding, -+- dissociation, ..> indirect effect, -/- lost interaction, ... state change.
- P40_16280 [MMAB] -> Cob(II)alamin (binding/association)

Genes:
- P40_10705: methionine synthase [K00548; EC 2.1.1.13]
- P40_16280: cobalamin adenosyltransferase [K00798; EC 2.5.1.17]
